MapMan bin: Protein biosynthesis > organelle machinery > mitochondrial ribosome > small ribosomal subunit proteome > component mtRPS6
Species: Carpinus fangiana
Database: MapMan bin assignment (PLAZA 5.0)
Identifier: 17.7.1.2.5
Parent bin: Protein biosynthesis > organelle machinery > mitochondrial ribosome > small ribosomal subunit proteome

Genes assigned to this bin (1):
- Cfa020874
